EMBL GEMs Solibacillus silvestris DSM 12223: Putative Transporters
Organism: Solibacillus silvestris DSM 12223
4 reactions and 2 genes.
The model file names no subsystems; reactions are grouped by the subsystem or pathway that their identifiers have in BiGG, VMH, KEGG or MetaCyc, so a group may be only a fragment of its pathway.

1. D-galactarte transport via proton symport, reversible (GALCTt2r)
   D-Galactarate [extracellular space] + H+ [extracellular space] ⇌ D-Galactarate [cytosol] + H+ [cytosol]
   Genes: WP_008405399.1

2. D-glucarate transport via proton symport, reversible (GLCRt2r)
   D-Glucarate [extracellular space] + H+ [extracellular space] ⇌ D-Glucarate [cytosol] + H+ [cytosol]
   Genes: WP_008405399.1

3. 4-aminobutyrate/glutamate antiport (GLUABUTt7)
   4-Aminobutanoate [cytosol] + L-Glutamate [extracellular space] ⇌ L-Glutamate [cytosol] + 4-Aminobutanoate [extracellular space]

4. 3-phenylpropionate transport via proton symport, reversible (PPPNt2r)
   H+ [extracellular space] + Phenylpropanoate [extracellular space] ⇌ H+ [cytosol] + Phenylpropanoate [cytosol]
   Genes: WP_008407659.1

Genes: WP_008405399.1, WP_008407659.1